Organism: Wickerhamiella sorbophila. Proteins placed by automatic annotation (unreviewed entries).

Sub-pathway: (R)-lactate from methylglyoxal
Step 1 of 2: lactoylglutathione lyase (EC 4.4.1.5). Genes: B9G98_01486 (A0A2T0FFU5)
  (R)-S-lactoylglutathione = methylglyoxal + glutathione [RHEA:19069]
Step 2 of 2: hydroxyacylglutathione hydrolase (EC 3.1.2.6). Genes: B9G98_02090 (A0A2T0FHK8)
  an S-(2-hydroxyacyl)glutathione + H2O = a 2-hydroxy carboxylate + glutathione + H(+) [RHEA:21864]

Pathway: methylglyoxal degradation (secondary metabolite metabolism) in Wickerhamiella sorbophila.
